DTTP biosynthesis in Mucilaginibacter oryzae

Class: Pyrimidine metabolism. Proteins placed by automatic annotation (unreviewed entries).

Member: thymidylate synthase (EC 2.1.1.45). Genes: thyA (LX99_01983, A0A316HD11)
  dUMP + (6R)-5,10-methylene-5,6,7,8-tetrahydrofolate = 7,8-dihydrofolate + dTMP [RHEA:12104]
